Pathway: Histidine metabolism - Mycobacterium sp. MCS
KEGG pathway mmc00340
Organism: Mycobacterium sp. MCS (Prokaryotes > Bacteria > Actinomycetota > Mycobacterium)
Projected from a reference pathway through KEGG orthologs, so not all of it need apply to this organism.
Class: Metabolism > Amino acid metabolism

[Histidine biosynthesis, PRPP => histidine (module M00026, complete in this genome)]
1) 5-Phospho-alpha-D-ribose 1-diphosphate <=> 1-(5-Phospho-D-ribosyl)-ATP. 1-(5-Phospho-D-ribosyl)-ATP + Diphosphate <=> ATP + 5-Phospho-alpha-D-ribose 1-diphosphate (R01071, EC 2.4.2.17). Catalysed by ATP phosphoribosyltransferase: Mmcs_3145.
2) 1-(5-Phospho-D-ribosyl)-ATP => Phosphoribosyl-AMP. 1-(5-Phospho-D-ribosyl)-ATP + H2O <=> Phosphoribosyl-AMP + Diphosphate (R04035, EC 3.6.1.31). Catalysed by phosphoribosyl-ATP pyrophosphohydrolase: Mmcs_3146.
3) Phosphoribosyl-AMP => 5-(5-Phospho-D-ribosylaminoformimino)-1-(5-phosphoribosyl)-imidazole-4-carboxamide. Phosphoribosyl-AMP + H2O <=> 5-(5-Phospho-D-ribosylaminoformimino)-1-(5-phosphoribosyl)-imidazole-4-carboxamide (R04037, EC 3.5.4.19). Catalysed by phosphoribosyl-AMP cyclohydrolase: Mmcs_3056.
4) 5-(5-Phospho-D-ribosylaminoformimino)-1-(5-phosphoribosyl)-imidazole-4-carboxamide <=> N-(5'-Phospho-D-1'-ribulosylformimino)-5-amino-1-(5''-phospho-D-ribosyl)-4-imidazolecarboxamide (R04640, EC 5.3.1.16). Catalysed by phosphoribosyl isomerase A: Mmcs_3059.
5) N-(5'-Phospho-D-1'-ribulosylformimino)-5-amino-1-(5''-phospho-D-ribosyl)-4-imidazolecarboxamide => D-erythro-1-(Imidazol-4-yl)glycerol 3-phosphate. N-(5'-Phospho-D-1'-ribulosylformimino)-5-amino-1-(5''-phospho-D-ribosyl)-4-imidazolecarboxamide + L-Glutamine <=> D-erythro-1-(Imidazol-4-yl)glycerol 3-phosphate + 1-(5'-Phosphoribosyl)-5-amino-4-imidazolecarboxamide + L-Glutamate (R04558, EC 4.3.2.10). Catalysed by imidazole glycerol-phosphate synthase subunit HisF: Mmcs_3057; imidazole glycerol-phosphate synthase subunit HisH: Mmcs_3060.
6) D-erythro-1-(Imidazol-4-yl)glycerol 3-phosphate => 3-(Imidazol-4-yl)-2-oxopropyl phosphate. D-erythro-1-(Imidazol-4-yl)glycerol 3-phosphate <=> 3-(Imidazol-4-yl)-2-oxopropyl phosphate + H2O (R03457, EC 4.2.1.19). Catalysed by imidazoleglycerol-phosphate dehydratase: Mmcs_3061.
7) 3-(Imidazol-4-yl)-2-oxopropyl phosphate <=> L-Histidinol phosphate. L-Histidinol phosphate + 2-Oxoglutarate <=> 3-(Imidazol-4-yl)-2-oxopropyl phosphate + L-Glutamate (R03243, EC 2.6.1.9). Catalysed by histidinol-phosphate aminotransferase: Mmcs_4982, Mmcs_3345, Mmcs_3062, Mmcs_2935.
8) L-Histidinol phosphate => L-Histidinol. L-Histidinol phosphate + H2O <=> L-Histidinol + Orthophosphate (R03013, EC 3.1.3.15). Catalysed by histidinol-phosphatase: Mmcs_1605.
9) L-Histidinol => L-Histidinal. L-Histidinol + NAD+ <=> L-Histidinal + NADH + H+ (R03012, EC 1.1.1.23). Catalysed by histidinol dehydrogenase: Mmcs_3063.
10) L-Histidinal => L-Histidine. L-Histidinal + H2O + NAD+ <=> L-Histidine + NADH + H+ (R01163, EC 1.1.1.23). Catalysed by histidinol dehydrogenase: Mmcs_3063.

[Ergothioneine biosynthesis, bacteria, histidine => ergothioneine (module M01062, complete in this genome)]
1) L-Glutamate + L-Cysteine => gamma-L-Glutamyl-L-cysteine. ATP + L-Glutamate + L-Cysteine <=> ADP + Orthophosphate + gamma-L-Glutamyl-L-cysteine (R00894, EC 6.3.2.2). Catalysed by glutamate---cysteine ligase: Mmcs_4882.
2) New starting compound: L-Histidine => Hercynine. L-Histidine + 3 S-Adenosyl-L-methionine + H+ <=> Hercynine + 3 S-Adenosyl-L-homocysteine (R01169, EC 2.1.1.44). Catalysed by L-histidine Nalpha-methyltransferase: Mmcs_4879.
3) gamma-L-Glutamyl-L-cysteine + Hercynine => gamma-L-Glutamyl-S-(hercyn-2-yl)-L-cysteine S-oxide. Hercynine + gamma-L-Glutamyl-L-cysteine + Oxygen <=> gamma-L-Glutamyl-S-(hercyn-2-yl)-L-cysteine S-oxide + H2O (R11013, EC 1.14.99.50). Catalysed by gamma-glutamyl hercynylcysteine S-oxide synthase: Mmcs_4881.
4) gamma-L-Glutamyl-S-(hercyn-2-yl)-L-cysteine S-oxide => S-(Hercyn-2-yl)-L-cysteine S-oxide. gamma-L-Glutamyl-S-(hercyn-2-yl)-L-cysteine S-oxide + H2O <=> S-(Hercyn-2-yl)-L-cysteine S-oxide + L-Glutamate (R11021, EC 3.5.1.118). Catalysed by gamma-glutamyl hercynylcysteine S-oxide hydrolase: Mmcs_4880.
5) S-(Hercyn-2-yl)-L-cysteine S-oxide => Ergothioneine. S-(Hercyn-2-yl)-L-cysteine S-oxide + Reduced acceptor <=> Ergothioneine + Pyruvate + Ammonia + Acceptor (R11023, EC 4.4.1.36). Catalysed by hercynylcysteine S-oxide lyase: Mmcs_4878.

[Further reactions]
Imidazole-4-acetaldehyde => Imidazole-4-acetate. Imidazole-4-acetaldehyde + NAD+ + H2O <=> Imidazole-4-acetate + NADH + H+ (R04065, EC 1.2.1.3). Catalysed by aldehyde dehydrogenase (NAD+): Mmcs_4578, Mmcs_0090, Mmcs_4395, Mmcs_0217, Mmcs_0307, Mmcs_1781, Mmcs_2542, Mmcs_2008, Mmcs_3676.
N-Methylhistamine => Methylimidazole acetaldehyde. N-Methylhistamine + H2O + Oxygen <=> Methylimidazole acetaldehyde + Ammonia + Hydrogen peroxide (R04674, EC 1.4.3.4). Catalysed by monoamine oxidase: Mmcs_1556.

[Modules complete in this genome]
Histidine biosynthesis, PRPP => histidine (M00026)
Ergothioneine biosynthesis, bacteria, histidine => ergothioneine (M01062)
